One subsystem of EMBL GEMs Methylomonas denitrificans FJG1, a genome-scale metabolic model of Methylomonas denitrificans FJG1: 43 reactions and 15 genes.
The model file names no subsystems; reactions are grouped by the subsystem or pathway that their identifiers have in BiGG, VMH, KEGG or MetaCyc, so a group may be only a fragment of its pathway.

- Butanoyl-CoA + Flavin adenine dinucleotide oxidized <=> Crotonoyl-CoA + Flavin adenine dinucleotide reduced in the cytosol. Acyl-CoA dehydrogenase (butanoyl-CoA) (EC 1.3.99.3), encoded by WP_036279680.1.
- (S)-3-Hydroxybutanoyl-CoA <=> Crotonoyl-CoA + H2O in the cytosol. 3-hydroxyacyl-CoA dehydratase (3-hydroxybutanoyl-CoA) (EC 4.2.1.55), encoded by WP_062327921.1.
- Flavin adenine dinucleotide oxidized + Hexanoyl-CoA (n-C6:0CoA) <=> Flavin adenine dinucleotide reduced + Trans-Hex-2-enoyl-CoA in the cytosol. Acyl-CoA dehydrogenase (hexanoyl-CoA) (EC 1.3.99.3), encoded by WP_036279680.1.
- (S)-3-Hydroxyhexanoyl-CoA <=> H2O + Trans-Hex-2-enoyl-CoA in the cytosol. 3-hydroxyacyl-CoA dehydratase (3-hydroxyhexanoyl-CoA) (EC 4.2.1.74), encoded by WP_062327921.1.
- Flavin adenine dinucleotide oxidized + Octanoyl-CoA (n-C8:0CoA) <=> Flavin adenine dinucleotide reduced + Trans-Oct-2-enoyl-CoA in the cytosol. Acyl-CoA dehydrogenase (octanoyl-CoA) (EC 1.3.99.3), encoded by WP_036279680.1.
- (S)-3-Hydroxyoctanoyl-CoA <=> H2O + Trans-Oct-2-enoyl-CoA in the cytosol. 3-hydroxyacyl-CoA dehydratase (3-hydroxyoctanoyl-CoA) (EC 4.2.1.74), encoded by WP_062327921.1.
- Decanoyl-CoA (n-C10:0CoA) + Flavin adenine dinucleotide oxidized <=> Trans-Dec-2-enoyl-CoA + Flavin adenine dinucleotide reduced in the cytosol. Acyl-CoA dehydrogenase (decanoyl-CoA) (EC 1.3.99.3), encoded by WP_036279680.1.
- (S)-3-Hydroxydecanoyl-CoA <=> Trans-Dec-2-enoyl-CoA + H2O in the cytosol. 3-hydroxyacyl-CoA dehydratase (3-hydroxydecanoyl-CoA) (EC 4.2.1.74), encoded by WP_062327921.1.
- Dodecanoyl-CoA (n-C12:0CoA) + Flavin adenine dinucleotide oxidized => Trans-Dodec-2-enoyl-CoA + Flavin adenine dinucleotide reduced in the cytosol. Acyl-CoA dehydrogenase (dodecanoyl-CoA) (EC 1.3.99.3), encoded by WP_036279680.1.
- (S)-3-Hydroxydodecanoyl-CoA <=> Trans-Dodec-2-enoyl-CoA + H2O in the cytosol. 3-hydroxyacyl-CoA dehydratase (3-hydroxydodecanoyl-CoA) (EC 4.2.1.74), encoded by WP_062327921.1.
- Flavin adenine dinucleotide oxidized + Tetradecanoyl-CoA (n-C14:0CoA) <=> Flavin adenine dinucleotide reduced + Trans-Tetradec-2-enoyl-CoA in the cytosol. Acyl-CoA dehydrogenase (tetradecanoyl-CoA) (EC 1.3.99.3), encoded by WP_036279680.1.
- Tetradecenoyl-CoA (n-C14:1CoA) <=> Trans-Tetradec-2-enoyl-CoA in the cytosol. 3-cis-2-trans-enoyl-CoA isomerase (EC 5.3.3.8), encoded by WP_036277598.1 or WP_062327921.1.
- (S)-3-Hydroxytetradecanoyl-CoA <=> H2O + Trans-Tetradec-2-enoyl-CoA in the cytosol. 3-hydroxyacyl-CoA dehydratase (3-hydroxytetradecanoyl-CoA) (EC 4.2.1.74), encoded by WP_062327921.1.
- Flavin adenine dinucleotide oxidized + Stearoyl-CoA (n-C18:0CoA) <=> Flavin adenine dinucleotide reduced + Trans-Octadec-2-enoyl-CoA in the cytosol. Acyl-CoA dehydrogenase (octadecanoyl-CoA), encoded by WP_036279680.1.
- Octadecenoyl-CoA (n-C18:1CoA) <=> Trans-Octadec-2-enoyl-CoA in the cytosol. 3-cis-2-trans-enoyl-CoA isomerase (EC 5.3.3.8), encoded by WP_036277598.1 or WP_062327921.1.
- (S)-3-Hydroxyoctadecanoyl-CoA <=> H2O + Trans-Octadec-2-enoyl-CoA in the cytosol. 3-hydroxyacyl-CoA dehydratase (3-hydroxyoctadecanoyl-CoA) (EC 4.2.1.134), encoded by WP_062327921.1.
- Hexadecenoyl-CoA (n-C16:1CoA) <=> Trans-Hexadec-2-enoyl-CoA in the cytosol. 3-cis-2-trans-enoyl-CoA isomerase (EC 5.3.3.8), encoded by WP_036277598.1 or WP_062327921.1.
- Flavin adenine dinucleotide oxidized + Palmitoyl-CoA (n-C16:0CoA) <=> Flavin adenine dinucleotide reduced + Trans-Hexadec-2-enoyl-CoA in the cytosol. Acyl-CoA dehydrogenase (hexadecanoyl-CoA) (EC 1.3.99.3), encoded by WP_036279680.1.
- (S)-3-Hydroxyhexadecanoyl-CoA <=> H2O + Trans-Hexadec-2-enoyl-CoA in the cytosol. 3-hydroxyacyl-CoA dehydratase (3-hydroxyhexadecanoyl-CoA) (EC 4.2.1.74), encoded by WP_062327921.1.
- (S)-3-Hydroxybutanoyl-CoA + Nicotinamide adenine dinucleotide => Acetoacetyl-CoA + H+ + Nicotinamide adenine dinucleotide - reduced in the cytosol. 3-hydroxyacyl-CoA dehydrogenase (acetoacetyl-CoA) (EC 1.1.1.35), encoded by WP_036277598.1.
- 2 Acetyl-CoA <=> Acetoacetyl-CoA + Coenzyme A in the cytosol. Acetyl-CoA C-acetyltransferase (EC 2.3.1.9), no gene assigned.
- (S)-3-Hydroxydodecanoyl-CoA + Nicotinamide adenine dinucleotide => 3-Oxododecanoyl-CoA + H+ + Nicotinamide adenine dinucleotide - reduced in the cytosol. 3-hydroxyacyl-CoA dehydrogenase (3-oxododecanoyl-CoA) (EC 1.1.1.35), encoded by WP_036277598.1.
- (S)-3-Hydroxytetradecanoyl-CoA + Nicotinamide adenine dinucleotide => 3-Oxotetradecanoyl-CoA + H+ + Nicotinamide adenine dinucleotide - reduced in the cytosol. 3-hydroxyacyl-CoA dehydrogenase (3-oxotetradecanoyl-CoA) (EC 1.1.1.35), encoded by WP_036277598.1.
- Acetyl-CoA + Dodecanoyl-CoA (n-C12:0CoA) <=> 3-Oxotetradecanoyl-CoA + Coenzyme A in the cytosol. Acetyl-CoA C-acyltransferase (dodecanoyl-CoA) (r) (EC 2.3.1.9), no gene assigned.
- (S)-3-Hydroxyhexadecanoyl-CoA + Nicotinamide adenine dinucleotide => 3-Oxohexadecanoyl-CoA + H+ + Nicotinamide adenine dinucleotide - reduced in the cytosol. 3-hydroxyacyl-CoA dehydrogenase (3-oxohexadecanoyl-CoA) (EC 1.1.1.35), encoded by WP_036277598.1.
- Acetyl-CoA + Tetradecanoyl-CoA (n-C14:0CoA) <=> 3-Oxohexadecanoyl-CoA + Coenzyme A in the cytosol. Acetyl-CoA C-acyltransferase (tetradecanoyl-CoA) (r) (EC 2.3.1.9), no gene assigned.
- (S)-3-Hydroxyoctadecanoyl-CoA + Nicotinamide adenine dinucleotide => 3-Oxooctadecanoyl-CoA + H+ + Nicotinamide adenine dinucleotide - reduced in the cytosol. 3-hydroxyacyl-CoA dehydrogenase (3-oxooctadecanoyl-CoA) (EC 1.1.1.35), encoded by WP_036277598.1.
- 3-Oxooctadecanoyl-CoA + Coenzyme A <=> Acetyl-CoA + Palmitoyl-CoA (n-C16:0CoA) in the cytosol. Acetyl-CoA acyltransferase (hexadecanoyl-CoA), (r), no gene assigned.
- Acetyl-CoA + ATP + Bicarbonate => ADP + H+ + Malonyl-CoA + Phosphate in the cytosol. Acetyl-CoA carboxylase (EC 6.4.1.2), encoded by WP_036273823.1 and WP_036273825.1 and WP_036275814.1 and WP_036278722.1.
- Acyl carrier protein + Malonyl-CoA <=> Coenzyme A + Malonyl-[acyl-carrier protein] in the cytosol. Malonyl-CoA-ACP transacylase (EC 2.3.1.86), encoded by WP_036275959.1 or (WP_013820083.1 and WP_036275959.1).
- Acetyl-ACP + H+ + Malonyl-[acyl-carrier protein] => Acyl carrier protein + Acetoacetyl-ACP + CO2 in the cytosol. Beta-ketoacyl-ACP synthase (EC 2.3.1.86), encoded by WP_036273351.1 or WP_052141936.1 or WP_062329527.1.
- Acyl carrier protein + Acetyl-CoA <=> Acetyl-ACP + Coenzyme A in the cytosol. Acetyl-CoA ACP transacylase (EC 2.3.1.86), encoded by WP_036275956.1 or WP_052141936.1 or WP_062329527.1 or (WP_013820083.1 and WP_036275956.1).
- Acetyl-CoA + H+ + Malonyl-[acyl-carrier protein] => Acetoacetyl-ACP + CO2 + Coenzyme A in the cytosol. Beta-ketoacyl-ACP synthase (2) (EC 2.3.1.180), encoded by WP_036275956.1 or WP_052141936.1.
- Dodecanoyl-ACP (n-C12:0ACP) + 2 H+ + Malonyl-[acyl-carrier protein] + Nicotinamide adenine dinucleotide phosphate - reduced => (R)-3-Hydroxytetradecanoyl-[acyl-carrier protein] + Acyl carrier protein + CO2 + Nicotinamide adenine dinucleotide phosphate in the cytosol. 3-hydroxy-myristoyl-ACP synthesis, encoded by (WP_036273351.1 and WP_036275963.1) or (WP_036275963.1 and WP_062329527.1).
- H+ + Malonyl-[acyl-carrier protein] => Acetyl-ACP + CO2 in the cytosol. Malonyl-ACP decarboxylase (EC 4.1.1.87), encoded by WP_052141936.1 or WP_062329527.1.
- H2O + 0.02 CDPdiacylglycerol (E coli) => CMP + 2 H+ + 0.02 Phosphatidate (E.coli) in the cytosol. CDP-Diacylglycerol pyrophostatase (Ecoli), no gene assigned.
- CTP + H+ + 0.02 Phosphatidate (E.coli) <=> Diphosphate + 0.02 CDPdiacylglycerol (E coli) in the cytosol. CDP-Diacylglycerol synthetase (Ecoli), encoded by WP_036273985.1.
- 3-Oxohexanoyl-CoA + H+ + Nicotinamide adenine dinucleotide - reduced <=> (S)-3-Hydroxyhexanoyl-CoA + Nicotinamide adenine dinucleotide in the cytosol. 3-hydroxyacyl-CoA dehydrogenase (3-oxohexanoyl-CoA) (EC 1.1.1.35), no gene assigned.
- (S)-3-Hydroxyhexanoyl-CoA + Nicotinamide adenine dinucleotide => 3-Oxohexanoyl-CoA + H+ + Nicotinamide adenine dinucleotide - reduced in the cytosol. 3-hydroxyacyl-CoA dehydrogenase (3-oxohexanoyl-CoA) (EC 1.1.1.35), encoded by WP_036277598.1.
- 3-Oxooctanoyl-CoA + H+ + Nicotinamide adenine dinucleotide - reduced <=> (S)-3-Hydroxyoctanoyl-CoA + Nicotinamide adenine dinucleotide in the cytosol. 3-hydroxyacyl-CoA dehydrogenase (3-oxooctanoyl-CoA) (EC 1.1.1.35), no gene assigned.
- (S)-3-Hydroxyoctanoyl-CoA + Nicotinamide adenine dinucleotide => 3-Oxooctanoyl-CoA + H+ + Nicotinamide adenine dinucleotide - reduced in the cytosol. 3-hydroxyacyl-CoA dehydrogenase (3-oxooctanoyl-CoA) (EC 1.1.1.35), encoded by WP_036277598.1.
- 3-Oxodecanoyl-CoA + H+ + Nicotinamide adenine dinucleotide - reduced <=> (S)-3-Hydroxydecanoyl-CoA + Nicotinamide adenine dinucleotide in the cytosol. 3-hydroxyacyl-CoA dehydrogenase (3-oxodecanoyl-CoA) (EC 1.1.1.35), no gene assigned.
- (S)-3-Hydroxydecanoyl-CoA + Nicotinamide adenine dinucleotide => 3-Oxodecanoyl-CoA + H+ + Nicotinamide adenine dinucleotide - reduced in the cytosol. 3-hydroxyacyl-CoA dehydrogenase (3-oxodecanoyl-CoA) (EC 1.1.1.35), encoded by WP_036277598.1.

Genes: WP_036273823.1, WP_036273825.1, WP_036275814.1, WP_036278722.1, WP_036279680.1, WP_036275956.1, WP_052141936.1, WP_062329527.1, WP_013820083.1, WP_036277598.1, WP_062327921.1, WP_036273985.1, WP_036273351.1, WP_036275963.1, WP_036275959.1

Subsystem: Membrane Lipid Metabolism